One subsystem of Corynebacterium-Pseudopelargi (paromita98/RECONSTRUCTION-OF-GENOME-SCALE-METABOLIC-MODEL), a genome-scale metabolic model of Corynebacterium pseudopelargi: 25 reactions and 4 genes.

reaction | equation | compartment | EC | gene rule | PMID
NAD+ phosphohydrolase | H2O + NAD => 2 H+ + AMP + Nicotinamide ribonucleotide | cytosol | 3.6.1.23, 3.6.1.9, 3.6.1.19 | - | -
ATP:nicotinamide-nucleotide adenylyltransferase | ATP + Nicotinamide ribonucleotide <=> PPi + NAD | cytosol | 2.7.7.18 | NZ_CP033898_1_573096_573707 | -
Nicotinamide ribonucleotide phosphohydrolase | H2O + Nicotinamide ribonucleotide => Phosphate + N-Ribosylnicotinamide | cytosol | 3.1.3.5 | NZ_CP033898_1_715973_715239 | -
Adenosine 5'-monophosphate phosphohydrolase | H2O + AMP => Phosphate + Adenosine | cytosol | 3.1.3.5 | NZ_CP033898_1_715973_715239 | -
Cytidine-5'-monophosphate phosphohydrolase | H2O + CMP => Phosphate + Cytidine | cytosol | 3.1.3.5 | NZ_CP033898_1_715973_715239 | -
Uridine 5'-monophosphate phosphohydrolase | H2O + UMP => Phosphate + Uridine | cytosol | 3.1.3.5 | NZ_CP033898_1_715973_715239 | -
Uridine ribohydrolase | H2O + Uridine <=> Uracil + D-Ribose | cytosol | 3.2.2.3 | NZ_CP033898_1_332900_333874 | -
Uridine ribohydrolase | H2O + Uridine <=> Uracil + beta-D-Ribofuranose | cytosol | 3.2.2.3 | NZ_CP033898_1_332900_333874 | -
Inosine 5'-monophosphate phosphohydrolase | H2O + IMP => Phosphate + Inosine | cytosol | 3.1.3.5 | NZ_CP033898_1_715973_715239 | -
Guanosine 5'-monophosphate phosphohydrolase | H2O + GMP => Phosphate + Guanosine | cytosol | 3.1.3.5 | NZ_CP033898_1_715973_715239 | -
Nicotinamide amidohydrolase | H2O + Nicotinamide => NH3 + Niacin | cytosol | 3.5.1.19 | - | -
Nicotinate D-ribonucleotide:diphosphate phosphoribosyltransferase | PRPP + Niacin => PPi + Nicotinate ribonucleotide | cytosol | 6.3.4.21, 2.4.2.11 | - | -
ATP:nicotinamide-nucleotide adenylyltransferase | ATP + Nicotinate ribonucleotide <=> PPi + Deamido-NAD | cytosol | 2.7.7.18 | NZ_CP033898_1_573096_573707 | -
deamido-NAD+:ammonia ligase (AMP-forming) | NH3 + ATP + Deamido-NAD => PPi + 2 H+ + NAD + AMP | cytosol | 6.3.1.5 | NZ_CP033898_1_479416_478607 | -
Deamino-NAD+ nucleotidohydrolase | H2O + Deamido-NAD => 2 H+ + AMP + Nicotinate ribonucleotide | cytosol | 3.6.1.23, 3.6.1.9, 3.6.1.19 | - | -
Nicotinate D-ribonucleotide phosphohydrolase | H2O + Nicotinate ribonucleotide => Phosphate + Nicotinate D-ribonucleoside | cytosol | 3.1.3.5 | NZ_CP033898_1_715973_715239 | -
nicotinic acid mononucleotide pyrophosphorylase | H2O + ATP + PRPP + Niacin => PPi + Phosphate + H+ + ADP + Nicotinate ribonucleotide | cytosol | 6.3.4.21, 2.4.2.11 | - | -
Thymidylate 5'-phosphohydrolase | H2O + dTMP => Phosphate + Thymidine | cytosol | 3.1.3.5 | NZ_CP033898_1_715973_715239 | -
2'-Deoxycytidine 5'-monophosphate phosphohydrolase | H2O + dCMP => Phosphate + Deoxycytidine | cytosol | 3.1.3.5 | NZ_CP033898_1_715973_715239 | -
2'-Deoxyguanosine 5'-monophosphate phosphohydrolase | H2O + dGMP => Phosphate + Deoxyguanosine | cytosol | 3.1.3.5 | NZ_CP033898_1_715973_715239 | -
2'-Deoxyadenosine 5'-monophosphate phosphohydrolase | H2O + dAMP => Phosphate + Deoxyadenosine | cytosol | 3.1.3.5 | NZ_CP033898_1_715973_715239 | -
2'-Deoxyuridine 5'-monophosphate phosphohydrolase | H2O + dUMP => Phosphate + Deoxyuridine | cytosol | 3.1.3.5 | NZ_CP033898_1_715973_715239 | -
Xanthosine 5'-phosphate phosphohydrolase | H2O + XMP => Phosphate + Xanthosine | cytosol | 3.1.3.5 | NZ_CP033898_1_715973_715239 | -
5'-ribonucleotide phosphohydrolase | H2O + 5'-Ribonucleotide => Phosphate + H+ + Ribonucleoside | cytosol | 3.1.3.5 | NZ_CP033898_1_715973_715239 | -
5'-nucleotidase (dIMP) | H2O + dIMP => Phosphate + Deoxyinosine | cytosol | 3.1.3.5 | NZ_CP033898_1_715973_715239 | -

Genes: NZ_CP033898_1_573096_573707, NZ_CP033898_1_715973_715239, NZ_CP033898_1_479416_478607, NZ_CP033898_1_332900_333874

Subsystem: pyridine nucleotide cycling (plants)